Pathway: C5-Branched dibasic acid metabolism - Aureibacter tunicatorum
KEGG pathway atk00660
Organism: Aureibacter tunicatorum (Prokaryotes > Bacteria > Bacteroidota > Aureibacter)
Derived from the reference map by orthology, which does not show that the pathway is active here.
Class: Metabolism > Carbohydrate metabolism

Isoleucine biosynthesis, pyruvate => 2-oxobutanoate (module M00535, partly present):
Step 1: Pyruvate => (R)-2-Methylmalate. Reaction R07399. No gene is listed for this step.
Step 2: (R)-2-Methylmalate <=> 2-Methylmaleate. (R)-2-Methylmalate <=> 2-Methylmaleate + H2O (R03896, EC 4.2.1.35). Catalysed by 3-isopropylmalate/(R)-2-methylmalate dehydratase large subunit: leuC (AUTU_02130); 3-isopropylmalate/(R)-2-methylmalate dehydratase small subunit: AUTU_02140.
Step 3: 2-Methylmaleate <=> D-erythro-3-Methylmalate. 2-Methylmaleate + H2O <=> D-erythro-3-Methylmalate (R03898, EC 4.2.1.35). Catalysed by 3-isopropylmalate/(R)-2-methylmalate dehydratase large subunit: leuC; 3-isopropylmalate/(R)-2-methylmalate dehydratase small subunit: AUTU_02140.
Step 4: D-erythro-3-Methylmalate <=> 2-Oxobutanoate. 2-Oxobutanoate + CO2 + NADH + H+ <=> D-erythro-3-Methylmalate + NAD+ (R00994, EC 1.1.1.85). Catalysed by 3-isopropylmalate dehydrogenase: leuB_1 (AUTU_02150).

Further reactions:
Pyruvate => (S)-2-Acetolactate. (S)-2-Acetolactate + CO2 <=> 2 Pyruvate (R00226, EC 2.2.1.6). Catalysed by acetolactate synthase I/II/III large subunit: AUTU_08550, ilvB (AUTU_24640); acetolactate synthase I/III small subunit: ilvH (AUTU_24650).
Itaconate <=> Itaconyl-CoA. ATP + Itaconate + CoA <=> ADP + Orthophosphate + Itaconyl-CoA (R02404, EC 6.2.1.5). Catalysed by succinyl-CoA synthetase alpha subunit: sucD (AUTU_28170); succinyl-CoA synthetase beta subunit: sucC (AUTU_17920).
